Organism: Lotus japonicus
Source: MapMan bin assignment (PLAZA 5.0)

Genes assigned to this bin (73):
Lj1g0001513, Lj1g0001962, Lj1g0002077, Lj1g0003432, Lj1g0006206, Lj1g0007479, Lj1g0007959, Lj1g0008492, Lj1g0010033, Lj1g0010832, Lj1g0010950, Lj1g0013873, Lj1g0014098, Lj1g0014183, Lj1g0016526, Lj1g0016944, Lj1g0018759, Lj1g0020905, Lj1g0022006, Lj1g0025225, Lj1g0025891, Lj1g0026802, Lj1g0028038, Lj2g0001368, Lj2g0002012,
Lj2g0008437, Lj2g0010444, Lj2g0011913, Lj2g0026087, Lj2g0026318, Lj2g0026499, Lj3g0001189, Lj3g0001559, Lj3g0005774, Lj3g0005821, Lj3g0010343, Lj3g0012240, Lj3g0019456, Lj3g0021740, Lj3g0022530, Lj3g0023271, Lj3g0026034, Lj3g0026078, Lj3g0027598, Lj4g0000336, Lj4g0000959, Lj4g0007664, Lj4g0009088, Lj4g0009591, Lj4g0010525,
Lj4g0015533, Lj4g0026455, Lj5g0002768, Lj5g0006452, Lj5g0009755, Lj5g0011832, Lj5g0013217, Lj5g0014448, Lj5g0016119, Lj5g0016257, Lj5g0018266, Lj5g0018772, Lj6g0001683, Lj6g0003420, Lj6g0004570, Lj6g0008425, Lj6g0011914, Lj6g0015894, Lj6g0016820, Lj6g0017566, Lj6g0021992, Lj6g0024781, LjContig00081g0009695

MapMan bin: Cell wall organisation > pectin > homogalacturonan > modification and degradation > pectin methylesterase
Identifier: 21.3.1.2.1
Parent bin: Cell wall organisation > pectin > homogalacturonan > modification and degradation
